Adenosylcobalamin biosynthesis in Ruegeria denitrificans

Class: Cofactor biosynthesis. Proteins placed by automatic annotation (unreviewed entries).

Sub-pathway: cob(II)yrinate a,c-diamide from precorrin-2 (aerobic route)
Step 9 of 10: hydrogenobyrinic acid a,c-diamide synthase (glutamine-hydrolyzing) (EC 6.3.5.9). Genes: cobB_2 (RUE5091_02828, A0A0P1ID42)
  hydrogenobyrinate + 2 L-glutamine + 2 ATP + 2 H2O = hydrogenobyrinate a,c-diamide + 2 L-glutamate + 2 ADP + 2 phosphate + 2 H(+) [RHEA:12544]

Sub-pathway: adenosylcobalamin from cob(II)yrinate a,c-diamide
Step 2 of 7: corrinoid adenosyltransferase (EC 2.5.1.17). Genes: cobO (RUE5091_03079, A0A0N7MA82)
  2 cob(II)yrinate a,c diamide + reduced [electron-transfer flavoprotein] + 2 ATP = 2 adenosylcob(III)yrinate a,c-diamide + 2 triphosphate + oxidized [electron-transfer flavoprotein] + 3 H(+) [RHEA:11528]
  2 cob(II)alamin + reduced [electron-transfer flavoprotein] + 2 ATP = 2 adenosylcob(III)alamin + 2 triphosphate + oxidized [electron-transfer flavoprotein] + 3 H(+) [RHEA:28671]
Step 2 of 7: corrinoid adenosyltransferase (EC 2.5.1.17). Genes: RUE5091_04009 (A0A0P1IJJ1)
  2 cob(II)alamin + reduced [electron-transfer flavoprotein] + 2 ATP = 2 adenosylcob(III)alamin + 2 triphosphate + oxidized [electron-transfer flavoprotein] + 3 H(+) [RHEA:28671]
  2 cob(II)yrinate a,c diamide + reduced [electron-transfer flavoprotein] + 2 ATP = 2 adenosylcob(III)yrinate a,c-diamide + 2 triphosphate + oxidized [electron-transfer flavoprotein] + 3 H(+) [RHEA:11528]
Step 5 of 7: adenosylcobinamide-phosphate guanylyltransferase (EC 2.7.7.62); adenosylcobinamide kinase (EC 2.7.1.156). Genes: cobP (RUE5091_02232, A0A0P1IAE2)
  adenosylcob(III)inamide phosphate + GTP + H(+) = adenosylcob(III)inamide-GDP + diphosphate [RHEA:22712]
  adenosylcob(III)inamide + ATP = adenosylcob(III)inamide phosphate + ADP + H(+) [RHEA:15769]
  adenosylcob(III)inamide + GTP = adenosylcob(III)inamide phosphate + GDP + H(+) [RHEA:15765]
Step 7 of 7: adenosylcobinamide-GDP ribazoletransferase (EC 2.7.8.26). Genes: cobS_2 (RUE5091_01204, A0A0P1I5X3)
  alpha-ribazole + adenosylcob(III)inamide-GDP = adenosylcob(III)alamin + GMP + H(+) [RHEA:16049]
  alpha-ribazole 5'-phosphate + adenosylcob(III)inamide-GDP = adenosylcob(III)alamin 5'-phosphate + GMP + H(+) [RHEA:23560]

Not placed at a step:
Other members. Genes: cobM (RUE5091_02829, A0A0P1ID47), cobI (RUE5091_02834, A0A0P1ID62), cobJ (RUE5091_02833, A0A0P1ID81), cobK (RUE5091_02832, A0A0P1IDC1), cobD (RUE5091_03957, A0A0P1IJ97), cobH (RUE5091_02835, A0A0P1IJN0), cobQ (RUE5091_02867, A0A0P1ILQ5), cobL (RUE5091_02831, A0A0P1IU82)
